Organism: Schizosaccharomyces cryophilus OY26. Proteins placed by automatic annotation (unreviewed entries).

Sub-pathway: S-methyl-5-thio-alpha-D-ribose 1-phosphate from S-methyl-5'-thioadenosine (phosphorylase route)
Step 1 of 1: S-methyl-5'-thioadenosine phosphorylase (EC 2.4.2.28). Genes: SPOG_03963 (S9W672)
  S-methyl-5'-thioadenosine + phosphate = 5-(methylsulfanyl)-alpha-D-ribose 1-phosphate + adenine [RHEA:11852]

Sub-pathway: L-methionine from S-methyl-5-thio-alpha-D-ribose 1-phosphate
Step 1 of 6: S-methyl-5-thioribose-1-phosphate isomerase (EC 5.3.1.23). Genes: MRI1 (SPOG_03136, S9W6W9)
  5-(methylsulfanyl)-alpha-D-ribose 1-phosphate = 5-(methylsulfanyl)-D-ribulose 1-phosphate [RHEA:19989]
Step 2 of 6: methylthioribulose 1-phosphate dehydratase (EC 4.2.1.109). Genes: MDE1 (SPOG_00164, S9VZQ6)
  5-(methylsulfanyl)-D-ribulose 1-phosphate = 5-methylsulfanyl-2,3-dioxopentyl phosphate + H2O [RHEA:15549]
Step 5 of 6: acireductone dioxygenase (Ni(2+)-requiring) (EC 1.13.11.53); acireductone dioxygenase (Fe(2+)-requiring) (EC 1.13.11.54). Genes: ADI1 (SPOG_02991, S9W7A0)
  1,2-dihydroxy-5-(methylsulfanyl)pent-1-en-3-one + O2 = 3-(methylsulfanyl)propanoate + CO + formate + 2 H(+) [RHEA:14161]
  1,2-dihydroxy-5-(methylsulfanyl)pent-1-en-3-one + O2 = 4-methylsulfanyl-2-oxobutanoate + formate + 2 H(+) [RHEA:24504]

Pathway: L-methionine biosynthesis via salvage pathway (amino-acid biosynthesis) in Schizosaccharomyces cryophilus OY26.
